A KEGG organism pathway
Organism: Anaplasma ovis (Prokaryotes > Bacteria > Alphaproteobacteria > Anaplasma)
Projected from a reference pathway through KEGG orthologs, so not all of it need apply to this organism.

[Reactions]
L-Tyrosine => L-Tyrosyl-tRNA(Tyr). ATP + L-Tyrosine + tRNA(Tyr) <=> AMP + Diphosphate + L-Tyrosyl-tRNA(Tyr) (R02918, EC 6.1.1.1). Catalysed by tyrosyl-tRNA synthetase: AOV_05065.
L-Alanine => L-Alanyl-tRNA. ATP + L-Alanine + tRNA(Ala) <=> AMP + Diphosphate + L-Alanyl-tRNA (R03038, EC 6.1.1.7). Catalysed by alanyl-tRNA synthetase: AOV_00650.
L-Arginine => L-Arginyl-tRNA(Arg). ATP + L-Arginine + tRNA(Arg) <=> AMP + Diphosphate + L-Arginyl-tRNA(Arg) (R03646, EC 6.1.1.19). Catalysed by arginyl-tRNA synthetase: argS (AOV_02455).
L-Asparaginyl-tRNA(Asn) => L-Aspartyl-tRNA(Asn). L-Asparaginyl-tRNA(Asn) + L-Glutamate + Orthophosphate + ADP <=> L-Aspartyl-tRNA(Asn) + L-Glutamine + ATP + H2O (R04212, EC 6.3.5.6). Catalysed by aspartyl-tRNA(Asn)/glutamyl-tRNA(Gln) amidotransferase subunit A: gatA (AOV_02505); aspartyl-tRNA(Asn)/glutamyl-tRNA(Gln) amidotransferase subunit B: gatB (AOV_01425); aspartyl-tRNA(Asn)/glutamyl-tRNA(Gln) amidotransferase subunit C: AOV_03805.
L-Cysteine => L-Cysteinyl-tRNA(Cys). ATP + L-Cysteine + tRNA(Cys) <=> AMP + Diphosphate + L-Cysteinyl-tRNA(Cys) (R03650, EC 6.1.1.16). Catalysed by cysteinyl-tRNA synthetase: cysS (AOV_01625).
Glutaminyl-tRNA => L-Glutamyl-tRNA(Gln). Glutaminyl-tRNA + L-Glutamate + Orthophosphate + ADP <=> L-Glutamyl-tRNA(Gln) + L-Glutamine + ATP + H2O (R03905, EC 6.3.5.7). Catalysed by aspartyl-tRNA(Asn)/glutamyl-tRNA(Gln) amidotransferase subunit A: gatA; aspartyl-tRNA(Asn)/glutamyl-tRNA(Gln) amidotransferase subunit B: gatB; aspartyl-tRNA(Asn)/glutamyl-tRNA(Gln) amidotransferase subunit C: AOV_03805.
Glycine => Glycyl-tRNA(Gly). ATP + Glycine + tRNA(Gly) <=> AMP + Diphosphate + Glycyl-tRNA(Gly) (R03654, EC 6.1.1.14). Catalysed by glycyl-tRNA synthetase alpha chain: AOV_04705; glycyl-tRNA synthetase beta chain: glyS (AOV_04700).
L-Histidine => L-Histidyl-tRNA(His). ATP + L-Histidine + tRNA(His) <=> AMP + Diphosphate + L-Histidyl-tRNA(His) (R03655, EC 6.1.1.21). Catalysed by histidyl-tRNA synthetase: hisS (AOV_00325).
L-Isoleucine => L-Isoleucyl-tRNA(Ile). ATP + L-Isoleucine + tRNA(Ile) <=> AMP + Diphosphate + L-Isoleucyl-tRNA(Ile) (R03656, EC 6.1.1.5). Catalysed by isoleucyl-tRNA synthetase: ileS (AOV_02475).
L-Leucine => L-Leucyl-tRNA. ATP + L-Leucine + tRNA(Leu) <=> AMP + Diphosphate + L-Leucyl-tRNA (R03657, EC 6.1.1.4). Catalysed by leucyl-tRNA synthetase: leuS (AOV_01500).
L-Lysine => L-Lysyl-tRNA. ATP + L-Lysine + tRNA(Lys) <=> AMP + Diphosphate + L-Lysyl-tRNA (R03658, EC 6.1.1.6). Catalysed by lysyl-tRNA synthetase, class I: lysS (AOV_02350).
L-Methionine => L-Methionyl-tRNA. ATP + L-Methionine + tRNA(Met) <=> AMP + Diphosphate + L-Methionyl-tRNA (R03659, EC 6.1.1.10). Catalysed by methionyl-tRNA synthetase: AOV_03690.
L-Methionyl-tRNA + 10-Formyltetrahydrofolate <=> Tetrahydrofolate + N-Formylmethionyl-tRNA (R03940, EC 2.1.2.9). Catalysed by methionyl-tRNA formyltransferase: fmt (AOV_01000).
L-Phenylalanine => L-Phenylalanyl-tRNA(Phe). ATP + L-Phenylalanine + tRNA(Phe) <=> AMP + Diphosphate + L-Phenylalanyl-tRNA(Phe) (R03660, EC 6.1.1.20). Catalysed by phenylalanyl-tRNA synthetase alpha chain: pheS (AOV_00090); phenylalanyl-tRNA synthetase beta chain: AOV_03205.
L-Proline => L-Prolyl-tRNA(Pro). ATP + L-Proline + tRNA(Pro) <=> AMP + Diphosphate + L-Prolyl-tRNA(Pro) (R03661, EC 6.1.1.15). Catalysed by prolyl-tRNA synthetase: proS (AOV_01730).
L-Serine => L-Seryl-tRNA(Ser). ATP + L-Serine + tRNA(Ser) <=> AMP + Diphosphate + L-Seryl-tRNA(Ser) (R03662, EC 6.1.1.11). Catalysed by seryl-tRNA synthetase: serS (AOV_02685).
L-Threonine => L-Threonyl-tRNA(Thr). ATP + L-Threonine + tRNA(Thr) <=> AMP + Diphosphate + L-Threonyl-tRNA(Thr) (R03663, EC 6.1.1.3). Catalysed by threonyl-tRNA synthetase: thrS (AOV_04790).
L-Tryptophan => L-Tryptophanyl-tRNA(Trp). ATP + L-Tryptophan + tRNA(Trp) <=> AMP + Diphosphate + L-Tryptophanyl-tRNA(Trp) (R03664, EC 6.1.1.2). Catalysed by tryptophanyl-tRNA synthetase: AOV_04360.
L-Valine => L-Valyl-tRNA(Val). ATP + L-Valine + tRNA(Val) <=> AMP + Diphosphate + L-Valyl-tRNA(Val) (R03665, EC 6.1.1.9). Catalysed by valyl-tRNA synthetase: valS (AOV_05185).
L-Aspartate => L-Aspartyl-tRNA(Asp). tRNA(Asp) + L-Aspartate + ATP <=> L-Aspartyl-tRNA(Asp) + Diphosphate + AMP (R05577, EC 6.1.1.12). Catalysed by aspartyl-tRNA synthetase: aspS (AOV_00550).
L-Glutamate => L-Glutamyl-tRNA(Glu). tRNA(Glu) + L-Glutamate + ATP <=> L-Glutamyl-tRNA(Glu) + Diphosphate + AMP (R05578, EC 6.1.1.17). Catalysed by glutamyl-tRNA synthetase: gltX (AOV_02765), AOV_03965.
L-Serine => L-Seryl-tRNA(Sec). ATP + L-Serine + tRNA(Sec) <=> AMP + Diphosphate + L-Seryl-tRNA(Sec) (R08218, EC 6.1.1.11). Catalysed by seryl-tRNA synthetase: serS.

[Other genes on the map]
AOV_00015: tRNA-Ala [K14218]
AOV_00815: tRNA-Arg [K14219]
AOV_01785: tRNA-Arg [K14219]
AOV_02935: tRNA-Arg [K14219]
AOV_04725: tRNA-Arg [K14219]
AOV_01720: tRNA-Asn [K14220]
AOV_01430: tRNA-Asp [K14221]
AOV_05090: tRNA-Cys [K14222]
AOV_04710: tRNA-Gln [K14223]
AOV_03100: tRNA-Glu [K14224]
AOV_01235: tRNA-Gly [K14225]
AOV_01240: tRNA-Gly [K14225]
AOV_03345: tRNA-Gly [K14225]
AOV_03970: tRNA-His [K14226]
AOV_02090: tRNA-Ile [K14227]
AOV_00940: tRNA-Leu [K14228]
AOV_00970: tRNA-Leu [K14228]
AOV_02385: tRNA-Leu [K14228]
AOV_04440: tRNA-Leu [K14228]
AOV_04600: tRNA-Leu [K14228]
AOV_00965: tRNA-Lys [K14229]
AOV_05060: tRNA-Lys [K14229]
AOV_00995: tRNA-Met [K14230]
AOV_02050: tRNA-Met [K14230]
AOV_04480: tRNA-Met [K14230]
AOV_01740: tRNA-Phe [K14231]
AOV_02400: tRNA-Pro [K14232]
AOV_04385: tRNA-Pro [K14232]
AOV_01920: tRNA-Ser [K14233]
AOV_04200: tRNA-Ser [K14233]
AOV_04370: tRNA-Ser [K14233]
AOV_01935: tRNA-Thr [K14234]
AOV_02725: tRNA-Thr [K14234]
AOV_00755: tRNA-Trp [K14235]
AOV_03350: tRNA-Tyr [K14236]
AOV_00495: tRNA-Val [K14237]
AOV_04230: tRNA-Val [K14237]

This pathway is Aminoacyl-tRNA biosynthesis - Anaplasma ovis.
KEGG pathway aoh00970
Class: Genetic Information Processing > Translation
